Pathway: Bacterial secretion system - Dolichospermum sp. UHCC 0315A
KEGG pathway dou03070
Organism: Dolichospermum sp. UHCC 0315A (Prokaryotes > Bacteria > Cyanobacteriota > Dolichospermum)
Projected from a reference pathway through KEGG orthologs, so not all of it need apply to this organism.
Class: Environmental Information Processing > Membrane transport

Genes
- BMF77_00392: hypothetical protein [K12340]
- hlyD_1 (BMF77_00565): Hemolysin secretion protein D, plasmid [K11003]
- hlyD_2 (BMF77_01232): Hemolysin secretion protein D, plasmid [K11003]
- hlyD_6 (BMF77_04211): Hemolysin secretion protein D, chromosomal [K11003]
- apxIB_1 (BMF77_00564): Toxin RTX-I translocation ATP-binding protein [K11004]
- apxIB_3 (BMF77_01231): Toxin RTX-I translocation ATP-binding protein [K11004]
- ltxB (BMF77_04210): Leukotoxin export ATP-binding protein LtxB [K11004]
- BMF77_04150: hypothetical protein [K03072]
- BMF77_04151: hypothetical protein [K03074]
- secE (BMF77_00127): Protein translocase subunit SecE [K03073]
- BMF77_02171: hypothetical protein [K03075]
- secY (BMF77_02226): Protein translocase subunit SecY [K03076]
- yidC (BMF77_03334): Membrane protein insertase YidC [K03217]
- secA (BMF77_02391): Protein translocase subunit SecA [K03070; EC 7.4.2.8]
- ftsY (BMF77_04074): Signal recognition particle receptor FtsY [K03110]
- ffh (BMF77_00860): Signal recognition particle protein [K03106; EC 3.6.5.4]
- tatAd (BMF77_00106): Sec-independent protein translocase protein TatAd [K03116]
- tatC (BMF77_00267): Sec-independent protein translocase protein TatC [K03118]
